Organism: Aquisalimonas asiatica. Proteins placed by automatic annotation (unreviewed entries).

Sub-pathway: (S)-allantoin from urate
Step 3 of 3: 2-oxo-4-hydroxy-4-carboxy-5-ureidoimidazoline decarboxylase (EC 4.1.1.97). Genes: SAMN04488052_103200 (A0A1H8SU82)
  5-hydroxy-2-oxo-4-ureido-2,5-dihydro-1H-imidazole-5-carboxylate + H(+) = (S)-allantoin + CO2 [RHEA:26301]

Pathway: urate degradation (purine metabolism) in Aquisalimonas asiatica.
